S-adenosylmethioninamine biosynthesis in Luteimonas salinisoli

Class: Amine and polyamine biosynthesis. Proteins placed by automatic annotation (unreviewed entries).

Sub-pathway: S-adenosylmethioninamine from S-adenosyl-L-methionine
Step 1 of 1: adenosylmethionine decarboxylase (EC 4.1.1.50). Genes: speD (H0E84_03030, A0A853J9C0)
  S-adenosyl-L-methionine + H(+) = S-adenosyl 3-(methylsulfanyl)propylamine + CO2 [RHEA:15981]
